Organism: Saccharum spontaneum
Source: MapMan bin assignment (PLAZA 5.0)

Genes assigned to this bin (6):
Sspon.02G0012840-3C, Sspon.02G0012840-1P, Sspon.08G0030110-1D, Sspon.02G0012840-2B, Sspon.02G0012840-1A, Sspon.02G0012840-4D

MapMan bin: Nucleotide metabolism > purines > ribonucleotide (RN) anabolism > N-succinyl 5-aminoimidazole-4-carboxamide RN synthase
Identifier: 6.1.1.7
Parent bin: Nucleotide metabolism > purines > ribonucleotide (RN) anabolism
